L-serine biosynthesis in Chitinophaga eiseniae

Class: Amino-acid biosynthesis. Proteins placed by automatic annotation (unreviewed entries).

Sub-pathway: L-serine from 3-phospho-D-glycerate
Step 1 of 3: phosphoglycerate dehydrogenase (EC 1.1.1.95); 2-oxoglutarate reductase (EC 1.1.1.399). Genes: SAMN04488128_107230 (A0A1T4U0H8), serA (HGH91_04005, A0A847SDE7)
  (2R)-3-phosphoglycerate + NAD(+) = 3-phosphooxypyruvate + NADH + H(+) [RHEA:12641]
  (R)-2-hydroxyglutarate + NAD(+) = 2-oxoglutarate + NADH + H(+) [RHEA:49612]
Step 2 of 3: phosphoserine transaminase (EC 2.6.1.52). Genes: serC (SAMN04488128_1021634, A0A1T4S0R0), serC (HGH91_07895, A0A847SR35)
  O-phospho-L-serine + 2-oxoglutarate = 3-phosphooxypyruvate + L-glutamate [RHEA:14329]
  4-(phosphooxy)-L-threonine + 2-oxoglutarate = (R)-3-hydroxy-2-oxo-4-phosphooxybutanoate + L-glutamate [RHEA:16573]
